Methane metabolism - Terrihabitans soli
KEGG pathway tso00680
Organism: Terrihabitans soli (Prokaryotes > Bacteria > Alphaproteobacteria > Terrihabitans)
The steps and any description are KEGG's general ones. This genome's genes are matched to them by orthology.
Class: Metabolism > Energy metabolism

Methane is metabolized principally by methanotrophs and methanogens in the global carbon cycle. Methanotrophs consume methane as the only source of carbon, while methanogens produce methane as a metabolic byproduct. Methylotrophs, which are microorganisms that can obtain energy for growth by oxidizing one-carbon compounds, such as methanol and methane, are situated between methanotrophs and methanogens. Methanogens can obtain energy for growth by converting a limited number of substrates to methane under anaerobic conditions. Three types of methanogenic pathways are known: CO2 to methane, methanol to methane, and acetate to methane. Methanogens use 2-mercaptoethanesulfonate (CoM; coenzyme M) as the terminal methyl carrier in methanogenesis and have four enzymes for CoM biosynthesis. Coenzyme B-Coenzyme M heterodisulfide reductase (Hdr), requiring for the final reaction steps of methanogenic pathway, is divided into two types: cytoplasmic HdrABC in most methanogens and membrane-bound HdrED in Methanosarcina species. In methanotrophs and methyltrophs methane is oxidized to form formaldehyde, which is at the diverging point for further oxidation to CO2 for energy source and assimilation for biosynthesis. There are three pathways that convert formaldehyde to C2 or C3 compounds: serine pathway, ribulose monophosphate pathway, and xylulose monophosphate pathway. The first two pathways are found in prokaryotes and the third is found in yeast. As a special case of methylotrophs, various amines can be used as carbon sources in trimethylamine metabolism.

## Serine biosynthesis, glycerate-3P => serine (module M00020, complete in this genome)
1) 3-Phospho-D-glycerate => 3-Phosphonooxypyruvate. 3-Phospho-D-glycerate + NAD+ <=> 3-Phosphonooxypyruvate + NADH + H+ (R01513, EC 1.1.1.95). Catalysed by D-3-phosphoglycerate dehydrogenase / 2-oxoglutarate reductase: serA (IZ6_06360).
2) 3-Phosphonooxypyruvate => O-Phospho-L-serine. O-Phospho-L-serine + 2-Oxoglutarate <=> 3-Phosphonooxypyruvate + L-Glutamate (R04173, EC 2.6.1.52). Catalysed by phosphoserine aminotransferase: serC (IZ6_06350).
3) O-Phospho-L-serine => L-Serine. O-Phospho-L-serine + H2O <=> L-Serine + Orthophosphate (R00582, EC 3.1.3.3). Catalysed by phosphoserine phosphatase: serB (IZ6_21160).

## Formaldehyde assimilation, serine pathway (module M00346, partly present)
1) Glycine => L-Serine. 5,10-Methylenetetrahydrofolate + Glycine + H2O <=> Tetrahydrofolate + L-Serine (R00945, EC 2.1.2.1). Catalysed by glycine hydroxymethyltransferase: glyA (IZ6_13590).
2) L-Serine => Hydroxypyruvate. L-Serine + Glyoxylate <=> Hydroxypyruvate + Glycine (R00588, EC 2.6.1.45). Catalysed by alanine-glyoxylate transaminase / serine-glyoxylate transaminase / serine-pyruvate transaminase: IZ6_03910.
3) Hydroxypyruvate => D-Glycerate. Reaction R01388. No gene is listed for this step.
4) D-Glycerate => 2-Phospho-D-glycerate. D-Glycerate + ATP <=> 2-Phospho-D-glycerate + ADP (R08572, EC 2.7.1.165). Catalysed by glycerate 2-kinase: IZ6_02680.
5) 2-Phospho-D-glycerate <=> Phosphoenolpyruvate. 2-Phospho-D-glycerate <=> Phosphoenolpyruvate + H2O (R00658, EC 4.2.1.11). Catalysed by enolase 1/2/3: eno (IZ6_17750).
6) Phosphoenolpyruvate => Oxaloacetate. Orthophosphate + Oxaloacetate <=> H2O + Phosphoenolpyruvate + CO2 (R00345, EC 4.1.1.31). Catalysed by phosphoenolpyruvate carboxylase: IZ6_28230.
7) Oxaloacetate => (S)-Malate. (S)-Malate + NAD+ <=> Oxaloacetate + NADH + H+ (R00342, EC 1.1.1.37). Catalysed by malate dehydrogenase: mdh_1 (IZ6_01760).
8) (S)-Malate => L-Malyl-CoA. Reaction R01256. No gene is listed for this step.
9) L-Malyl-CoA => Glyoxylate. Reaction R00473. No gene is listed for this step.
10) Glyoxylate => Glycine. Reaction R00588 (IZ6_03910), as in step 2 of module M00346.

## Further reactions
- Acetate <=> Acetyl-CoA. ATP + Acetate + CoA <=> AMP + Diphosphate + Acetyl-CoA (R00235, EC 6.2.1.1). Catalysed by acetyl-CoA synthetase: acsA (IZ6_02440).
- (2R)-3-Sulfolactate => 3-Sulfopyruvate. (2R)-3-Sulfolactate + NAD+ <=> 3-Sulfopyruvate + NADH + H+ (R07136, EC 1.1.1.337, 1.1.1.37). Catalysed by malate dehydrogenase: mdh_1; L-2-hydroxycarboxylate dehydrogenase (NAD+): mdh_2 (IZ6_03830).
- Glycerone phosphate <=> D-Fructose 1,6-bisphosphate. D-Fructose 1,6-bisphosphate <=> Glycerone phosphate + D-Glyceraldehyde 3-phosphate (R01068, EC 4.1.2.13). Catalysed by fructose-bisphosphate aldolase, class II: IZ6_05990.
- D-Fructose 1,6-bisphosphate => D-Fructose 6-phosphate. D-Fructose 1,6-bisphosphate + H2O <=> D-Fructose 6-phosphate + Orthophosphate (R00762, EC 3.1.3.11). Catalysed by fructose-1,6-bisphosphatase II / sedoheptulose-1,7-bisphosphatase: IZ6_16340.
- L-Serine => 5,10-Methylenetetrahydromethanopterin. L-Serine + 5,6,7,8-Tetrahydromethanopterin <=> 5,10-Methylenetetrahydromethanopterin + Glycine + H2O (R09099, EC 2.1.2.1). Catalysed by glycine hydroxymethyltransferase: glyA.
- 2-Phospho-D-glycerate <=> 3-Phospho-D-glycerate (R01518, EC 5.4.2.11). Catalysed by 2,3-bisphosphoglycerate-dependent phosphoglycerate mutase: gpmA (IZ6_31280).
- Formate => CO2. Formate + NAD+ <=> H+ + CO2 + NADH (R00519, EC 1.17.1.9). Catalysed by formate dehydrogenase: IZ6_22790; formate dehydrogenase major subunit: fdsA (IZ6_07950), IZ6_25920; formate dehydrogenase iron-sulfur subunit: nuoF_1 (IZ6_07940); formate dehydrogenase subunit delta: fdsD (IZ6_07960); formate dehydrogenase subunit gamma: nuoE (IZ6_07930); formate dehydrogenase beta subunit: IZ6_25930.
- S-(Hydroxymethyl)glutathione => S-Formylglutathione. S-(Hydroxymethyl)glutathione + NAD+ <=> S-Formylglutathione + NADH + H+ (R06983, EC 1.1.1.284). Catalysed by S-(hydroxymethyl)glutathione dehydrogenase / alcohol dehydrogenase: IZ6_18930.
- Methylamine => N-Methyl-L-glutamate. Methylamine + L-Glutamate <=> Ammonia + N-Methyl-L-glutamate (R01586, EC 2.1.1.21). Catalysed by methylamine---glutamate N-methyltransferase subunit A: IZ6_30340; methylamine---glutamate N-methyltransferase subunit B: fwdC (IZ6_30330); methylamine---glutamate N-methyltransferase subunit C: glxD (IZ6_30320).
- N-Methyl-L-glutamate => Formaldehyde. N-Methyl-L-glutamate + Acceptor + H2O <=> L-Glutamate + Formaldehyde + Reduced acceptor (R00609, EC 1.5.99.5). Catalysed by methylglutamate dehydrogenase subunit A: soxB (IZ6_30360); methylglutamate dehydrogenase subunit B: IZ6_30370; methylglutamate dehydrogenase subunit C: IZ6_30380; methylglutamate dehydrogenase subunit D: IZ6_30390.

## Modules complete in this genome
- Serine biosynthesis, glycerate-3P => serine (M00020)
